# Peptidoglycan biosynthesis - Conexibacter woesei
KEGG pathway cwo00550
Organism: Conexibacter woesei (Prokaryotes > Bacteria > Actinomycetota > Conexibacter)
Derived from the reference map by orthology, which does not show that the pathway is active here.
Class: Metabolism > Glycan biosynthesis and metabolism

## Reactions
* UDP-N-acetyl-alpha-D-glucosamine => UDP-N-acetyl-3-(1-carboxyvinyl)-D-glucosamine. Phosphoenolpyruvate + UDP-N-acetyl-alpha-D-glucosamine <=> UDP-N-acetyl-3-(1-carboxyvinyl)-D-glucosamine + Orthophosphate (R00660, EC 2.5.1.7). Catalysed by UDP-N-acetylglucosamine 1-carboxyvinyltransferase: Cwoe_3534.
* UDP-N-acetyl-3-(1-carboxyvinyl)-D-glucosamine => UDP-N-acetylmuramate. UDP-N-acetylmuramate + NAD+ <=> UDP-N-acetyl-3-(1-carboxyvinyl)-D-glucosamine + NADH + H+ (R03191, EC 1.3.1.98). Catalysed by UDP-N-acetylmuramate dehydrogenase: Cwoe_3316.
* UDP-N-acetylmuramate => UDP-N-acetylmuramoyl-L-alanine. ATP + UDP-N-acetylmuramate + L-Alanine <=> ADP + Orthophosphate + UDP-N-acetylmuramoyl-L-alanine (R03193, EC 6.3.2.8). Catalysed by UDP-N-acetylmuramate--alanine ligase: Cwoe_3759.
* UDP-N-acetylmuramoyl-L-alanine => UDP-N-acetylmuramoyl-L-alanyl-D-glutamate. ATP + UDP-N-acetylmuramoyl-L-alanine + D-Glutamate <=> ADP + Orthophosphate + UDP-N-acetylmuramoyl-L-alanyl-D-glutamate (R02783, EC 6.3.2.9). Catalysed by UDP-N-acetylmuramoylalanine--D-glutamate ligase: Cwoe_3772.
* UDP-N-acetylmuramoyl-L-alanyl-gamma-D-glutamyl-L-lysine + D-Alanyl-D-alanine => UDPMurNAc(oyl-L-Ala-D-gamma-Glu-L-Lys-D-Ala-D-Ala). ATP + UDP-N-acetylmuramoyl-L-alanyl-gamma-D-glutamyl-L-lysine + D-Alanyl-D-alanine <=> ADP + Orthophosphate + UDPMurNAc(oyl-L-Ala-D-gamma-Glu-L-Lys-D-Ala-D-Ala) (R04573, EC 6.3.2.10). Catalysed by UDP-N-acetylmuramoyl-tripeptide--D-alanyl-D-alanine ligase: Cwoe_4920, Cwoe_1416.
* UDPMurNAc(oyl-L-Ala-D-gamma-Glu-L-Lys-D-Ala-D-Ala) + di-trans,poly-cis-Undecaprenyl phosphate => MurAc(oyl-L-Ala-D-gamma-Glu-L-Lys-D-Ala-D-Ala)-diphospho-undecaprenol. UDPMurNAc(oyl-L-Ala-D-gamma-Glu-L-Lys-D-Ala-D-Ala) + di-trans,poly-cis-Undecaprenyl phosphate <=> UMP + MurAc(oyl-L-Ala-D-gamma-Glu-L-Lys-D-Ala-D-Ala)-diphospho-undecaprenol (R05629, EC 2.7.8.13). Catalysed by phospho-N-acetylmuramoyl-pentapeptide-transferase: Cwoe_3773.
* MurAc(oyl-L-Ala-D-gamma-Glu-L-Lys-D-Ala-D-Ala)-diphospho-undecaprenol => Undecaprenyl-diphospho-N-acetylmuramoyl-(N-acetylglucosamine)-L-alanyl-gamma-D-glutamyl-L-lysyl-D-alanyl-D-alanine. MurAc(oyl-L-Ala-D-gamma-Glu-L-Lys-D-Ala-D-Ala)-diphospho-undecaprenol + UDP-N-acetyl-alpha-D-glucosamine <=> Undecaprenyl-diphospho-N-acetylmuramoyl-(N-acetylglucosamine)-L-alanyl-gamma-D-glutamyl-L-lysyl-D-alanyl-D-alanine + UDP (R05662, EC 2.4.1.227). Catalysed by UDP-N-acetylglucosamine--N-acetylmuramyl-(pentapeptide) pyrophosphoryl-undecaprenol N-acetylglucosamine transferase: Cwoe_3770.
* Undecaprenyl-diphospho-N-acetylmuramoyl-(N-acetylglucosamine)-L-alanyl-gamma-D-glutamyl-L-lysyl-D-alanyl-D-alanine => Undecaprenyl-diphospho-N-acetylmuramoyl-(N-acetylglucosamine)-L-alanyl-D-isoglutaminyl-L-lysyl-D-alanyl-D-alanine. ATP + Undecaprenyl-diphospho-N-acetylmuramoyl-(N-acetylglucosamine)-L-alanyl-gamma-D-glutamyl-L-lysyl-D-alanyl-D-alanine + Ammonia <=> ADP + Orthophosphate + Undecaprenyl-diphospho-N-acetylmuramoyl-(N-acetylglucosamine)-L-alanyl-D-isoglutaminyl-L-lysyl-D-alanyl-D-alanine (R05030, EC 6.3.5.13). Catalysed by lipid II isoglutaminyl synthase (glutamine-hydrolysing): Cwoe_3272; lipid II isoglutaminyl synthase (glutamine-hydrolysing): Cwoe_3270.
* UDP-N-acetylmuramoyl-L-alanyl-D-glutamate => UDP-N-acetylmuramoyl-L-alanyl-gamma-D-glutamyl-meso-2,6-diaminopimelate. ATP + UDP-N-acetylmuramoyl-L-alanyl-D-glutamate + meso-2,6-Diaminoheptanedioate <=> ADP + Orthophosphate + UDP-N-acetylmuramoyl-L-alanyl-gamma-D-glutamyl-meso-2,6-diaminopimelate (R02788, EC 6.3.2.13). Catalysed by UDP-N-acetylmuramoyl-L-alanyl-D-glutamate--2,6-diaminopimelate ligase: Cwoe_3774.
* UDP-N-acetylmuramoyl-L-alanyl-gamma-D-glutamyl-meso-2,6-diaminopimelate + D-Alanyl-D-alanine => UDP-N-acetylmuramoyl-L-alanyl-D-glutamyl-6-carboxy-L-lysyl-D-alanyl-D-alanine. ATP + UDP-N-acetylmuramoyl-L-alanyl-gamma-D-glutamyl-meso-2,6-diaminopimelate + D-Alanyl-D-alanine <=> ADP + Orthophosphate + UDP-N-acetylmuramoyl-L-alanyl-D-glutamyl-6-carboxy-L-lysyl-D-alanyl-D-alanine (R04617, EC 6.3.2.10). Catalysed by UDP-N-acetylmuramoyl-tripeptide--D-alanyl-D-alanine ligase: Cwoe_4920, Cwoe_1416.
* UDP-N-acetylmuramoyl-L-alanyl-D-glutamyl-6-carboxy-L-lysyl-D-alanyl-D-alanine + di-trans,poly-cis-Undecaprenyl phosphate => Undecaprenyl-diphospho-N-acetylmuramoyl-L-alanyl-D-glutamyl-meso-2,6-diaminopimeloyl-D-alanyl-D-alanine. UDP-N-acetylmuramoyl-L-alanyl-D-glutamyl-6-carboxy-L-lysyl-D-alanyl-D-alanine + di-trans,poly-cis-Undecaprenyl phosphate <=> UMP + Undecaprenyl-diphospho-N-acetylmuramoyl-L-alanyl-D-glutamyl-meso-2,6-diaminopimeloyl-D-alanyl-D-alanine (R05630, EC 2.7.8.13). Catalysed by phospho-N-acetylmuramoyl-pentapeptide-transferase: Cwoe_3773.
* Undecaprenyl-diphospho-N-acetylmuramoyl-L-alanyl-D-glutamyl-meso-2,6-diaminopimeloyl-D-alanyl-D-alanine => Undecaprenyl-diphospho-N-acetylmuramoyl-(N-acetylglucosamine)-L-alanyl-D-glutamyl-meso-2,6-diaminopimeloyl-D-alanyl-D-alanine. Undecaprenyl-diphospho-N-acetylmuramoyl-L-alanyl-D-glutamyl-meso-2,6-diaminopimeloyl-D-alanyl-D-alanine + UDP-N-acetyl-alpha-D-glucosamine <=> Undecaprenyl-diphospho-N-acetylmuramoyl-(N-acetylglucosamine)-L-alanyl-D-glutamyl-meso-2,6-diaminopimeloyl-D-alanyl-D-alanine + UDP (R05032, EC 2.4.1.227). Catalysed by UDP-N-acetylglucosamine--N-acetylmuramyl-(pentapeptide) pyrophosphoryl-undecaprenol N-acetylglucosamine transferase: Cwoe_3770.
* UDP-N-acetyl-3-(1-carboxyvinyl)-D-glucosamine => UDP-N-acetylmuramate. UDP-N-acetylmuramate + NADP+ <=> UDP-N-acetyl-3-(1-carboxyvinyl)-D-glucosamine + NADPH + H+ (R03192, EC 1.3.1.98). Catalysed by UDP-N-acetylmuramate dehydrogenase: Cwoe_3316.
* D-Alanine <=> D-Alanyl-D-alanine. ATP + 2 D-Alanine <=> ADP + Orthophosphate + D-Alanyl-D-alanine (R01150, EC 6.3.2.4). Catalysed by D-alanine-D-alanine ligase: Cwoe_4917, Cwoe_4918.
* trans,trans-Farnesyl diphosphate => di-trans,poly-cis-Undecaprenyl diphosphate. trans,trans-Farnesyl diphosphate + 8 Isopentenyl diphosphate <=> di-trans,poly-cis-Undecaprenyl diphosphate + 8 Diphosphate (R06447, EC 2.5.1.31). Catalysed by undecaprenyl diphosphate synthase: Cwoe_3513.
* di-trans,poly-cis-Undecaprenyl diphosphate => di-trans,poly-cis-Undecaprenyl phosphate. di-trans,poly-cis-Undecaprenyl diphosphate + H2O <=> di-trans,poly-cis-Undecaprenyl phosphate + Orthophosphate (R05627, EC 3.6.1.27). Catalysed by undecaprenyl-diphosphatase: Cwoe_5676, Cwoe_0081.

## Other genes on the map
* Cwoe_3542: penicillin-binding protein, 1A family [K05366; EC 2.4.99.28, 3.4.16.4]
* Cwoe_3392: glycosyl transferase family 51 [K05366; EC 2.4.99.28, 3.4.16.4]
* Cwoe_5899: glycosyl transferase family 51 [K05366; EC 2.4.99.28, 3.4.16.4]
* Cwoe_2661: penicillin-binding protein 2 [K05515; EC 3.4.16.4]
* Cwoe_3775: Peptidoglycan glycosyltransferase [K03587; EC 3.4.16.4]
* Cwoe_0016: Peptidoglycan glycosyltransferase [K05364]
* Cwoe_5560: peptidase S11 D-alanyl-D-alanine carboxypeptidase 1 [K07258; EC 3.4.16.4]
* Cwoe_1872: Serine-type D-Ala-D-Ala carboxypeptidase [K07258; EC 3.4.16.4]
* Cwoe_0739: peptidase S11 D-alanyl-D-alanine carboxypeptidase 1 [K07258; EC 3.4.16.4]
* Cwoe_1384: D-alanyl-D-alaninecarboxypeptidase/D-alanyl-D-alanine-endopeptidase [K07259; EC 3.4.16.4, 3.4.21.-]
* Cwoe_0604: Serine-type D-Ala-D-Ala carboxypeptidase [K07259; EC 3.4.16.4, 3.4.21.-]
* Cwoe_5168: D-alanyl-D-alaninecarboxypeptidase/D-alanyl-D-alanine-endopeptidase [K07259; EC 3.4.16.4, 3.4.21.-]
* Cwoe_5171: D-alanyl-D-alaninecarboxypeptidase/D-alanyl-D-alanine-endopeptidase [K07259; EC 3.4.16.4, 3.4.21.-]
* Cwoe_4758: peptidase M15B and M15C DD-carboxypeptidase VanY/endolysin [K07260; EC 3.4.17.14]
* Cwoe_1418: peptidase M15B and M15C DD-carboxypeptidase VanY/endolysin [K07260; EC 3.4.17.14]
